PHAs Metabolism in Lysobacter concretionis Ko07 DSM 16239
Subsystem of EMBL GEMs Lysobacter concretionis Ko07 DSM 16239, a genome-scale metabolic model of Lysobacter concretionis Ko07 DSM 16239. It holds 10 reactions and 1 gene.
The model file names no subsystems; reactions are grouped by the subsystem or pathway that their identifiers have in BiGG, VMH, KEGG or MetaCyc, so a group may be only a fragment of its pathway.

- (R)-3-Hydroxydecanoyl-[acyl-carrier protein] + Coenzyme A ⇌ Acyl carrier protein + (R)-Hydroxydecanoyl-CoA in the cytosol. 3 Hydroxyacyl ACPCoA Transacylase, no gene assigned.
- (R)-3-Hydroxydodecanoyl-[acyl-carrier protein] + Coenzyme A ⇌ Acyl carrier protein + (R)-3-Hydroxydodecanoyl-CoA in the cytosol. 3 Hydroxyacyl ACPCoA Transacylase, no gene assigned.
- (R)-3-Hydroxytetradecanoyl-[acyl-carrier protein] + Coenzyme A ⇌ Acyl carrier protein + (R)-3-hydroxytetradecanoyl-coa in the cytosol. 3 Hydroxyacyl ACPCoA Transacylase, no gene assigned.
- (R)-3-Hydroxyhexanoyl-[acyl-carrier protein] + Coenzyme A ⇌ Acyl carrier protein + (R)-Hydroxyhexanoyl-CoA in the cytosol. 3 Hydroxyacyl ACPCoA Transacylase, no gene assigned.
- (R)-3-Hydroxyoctanoyl-[acyl-carrier protein] + Coenzyme A ⇌ Acyl carrier protein + (R)-Hydroxyoctanoyl-CoA in the cytosol. 3 Hydroxyacyl ACPCoA Transacylase, no gene assigned.
- 3-Oxooctanoyl-CoA + H+ + Nicotinamide adenine dinucleotide phosphate - reduced ⇌ Nicotinamide adenine dinucleotide phosphate + (R)-Hydroxyoctanoyl-CoA in the cytosol. 3R  3 Hydroxyacyl CoANADP oxidoreductase (EC 1.1.1.36), encoded by WP_036192675.1.
- 3-Oxohexanoyl-CoA + H+ + Nicotinamide adenine dinucleotide phosphate - reduced ⇌ Nicotinamide adenine dinucleotide phosphate + (R)-Hydroxyhexanoyl-CoA in the cytosol. 3R  3 Hydroxyacyl CoANADP oxidoreductase (EC 1.1.1.36), encoded by WP_036192675.1.
- 3-Oxotetradecanoyl-CoA + H+ + Nicotinamide adenine dinucleotide phosphate - reduced ⇌ Nicotinamide adenine dinucleotide phosphate + (R)-3-hydroxytetradecanoyl-coa in the cytosol. 3R  3 Hydroxyacyl CoANADP oxidoreductase (EC 1.1.1.36), encoded by WP_036192675.1.
- 3-Oxododecanoyl-CoA + H+ + Nicotinamide adenine dinucleotide phosphate - reduced ⇌ Nicotinamide adenine dinucleotide phosphate + (R)-3-Hydroxydodecanoyl-CoA in the cytosol. R  Hydroxyacyl CoANADP oxidoreductase, encoded by WP_036192675.1.
- 3-Oxodecanoyl-CoA + H+ + Nicotinamide adenine dinucleotide phosphate - reduced ⇌ Nicotinamide adenine dinucleotide phosphate + (R)-Hydroxydecanoyl-CoA in the cytosol. 3R  3 Hydroxyacyl CoANADP oxidoreductase (EC 1.1.1.36), encoded by WP_036192675.1.